One subsystem of 2598458.3 (emmamglass/ProbioticsAndWomensHealth), a genome-scale metabolic model of Cohnella cholangitidis: 11 reactions and 7 genes.
The model file names no subsystems; reactions are grouped by the subsystem or pathway that their identifiers have in BiGG, VMH, KEGG or MetaCyc, so a group may be only a fragment of its pathway.
Gene identifiers with a prefix, such as dia:Dtpsy_1592, appear to be sequence matches in KEGG and can belong to other species.

- 1,3,4,6-Tetrachloro-1,4-cyclohexadiene + H2O <=> H+ + Cl- + 2,4,5-Trichloro-2,5-cyclohexadiene-1-ol in the cytosol. 1,3,4,6-Tetrachloro-1,4-cyclohexadiene chlorohydrolase (EC 3.8.1.5), encoded by dia:Dtpsy_1592.
- 2,4,5-Trichloro-2,5-cyclohexadiene-1-ol + H2O <=> Cl- + 2,5-Dichloro-2,5-cyclohexadiene-1,4-diol + H+ in the cytosol. LINB2-RXN (EC 3.8.1.5), encoded by dia:Dtpsy_1592.
- beta-BHC + H2O <=> beta-2,3,4,5,6-Pentachlorocyclohexanol + H+ + Cl- in the cytosol. beta-hexachlorocyclohexane halidohydrolase (EC 3.8.1.5), encoded by dia:Dtpsy_1592.
- H2O + beta-2,3,4,5,6-Pentachlorocyclohexanol <=> beta-2,3,5,6-Tetrachloro-1,4-cyclohexanediol + H+ + Cl- in the cytosol. beta-2,3,4,5,6-Pentachlorocyclohexanol halidohydrolase (EC 3.8.1.5), encoded by dia:Dtpsy_1592.
- Chloroacetic acid + H2O <=> H+ + Cl- + Glycolate in the cytosol. Chloroacetic acid halidohydrolase (EC 3.8.1.2, 3.8.1.3), encoded by lrm:LRC_09410 or mff:MFFC18_14860 or sso:SSO2159.
- 4-Chlorocatechol + O2 => 5-Chloro-2-hydroxymuconic semialdehyde + H+ in the cytosol. rxn03706 (EC 1.13.11.2), encoded by cohn:KCTCHS21_10700.
- trans-4-Carboxymethylenebut-2-en-4-olide + H2O <=> Maleylacetate + H+ in the cytosol. 4-carboxymethylenebut-2-en-4-olide lactonohydrolase (EC 3.1.1.45), encoded by llu:AKJ09_01258 or ssx:SACTE_6487.
- 4-Carboxymethylenebut-2-en-4-olide + H2O <=> H+ + Maleylacetate in the cytosol. 4-Carboxymethylenebut-2-en-4-olide lactonohydrolase (EC 3.1.1.45), encoded by llu:AKJ09_01258 or ssx:SACTE_6487.
- 2,5-Dichloro-carboxymethylenebut-2-en-4-olide + H2O => 2,5-Dichloro-4-oxohex-2-enedioate + H+ in the cytosol. 4-carboxymethylenebut-2-en-4-olide lactonohydrolase (EC 3.1.1.45), encoded by llu:AKJ09_01258 or ssx:SACTE_6487.
- 2,3,5-Trichlorodienelactone + H2O => 2,3,5-Trichloromaleylacetate + H+ in the cytosol. 2,3,5-trichlorodienelactone lactonohydrolase (EC 3.1.1.45), encoded by llu:AKJ09_01258 or ssx:SACTE_6487.
- Protoanemonin + H2O <=> cis-Acetylacrylate + H+ in the cytosol. Protoanemonin lactonohydrolase (EC 3.1.1.45), encoded by llu:AKJ09_01258 or ssx:SACTE_6487.

Subsystem: Chlorocyclohexane and chlorobenzene degradation